# LOC104825881 targets

Organism: Tarenaya hassleriana
Source: PlantRegMap
Method: promoter motif matches that lie in conserved elements or pass the FunTFBS conservation filter

Targets with a functional binding site (FunTFBS) (32):
LOC104798539, LOC104798540, LOC104798948, LOC104801163, LOC104803767, LOC104804373, LOC104804454, LOC104806199, LOC104806306, LOC104806694, LOC104807247, LOC104807360, LOC104807361, LOC104807552, LOC104808605, LOC104809354, LOC104810502, LOC104811149, LOC104812716, LOC104813428, LOC104813740, LOC104814375, LOC104814376, LOC104814912, LOC104815637,
LOC104817176, LOC104817476, LOC104818901, LOC104818902, LOC104823815, LOC104824873, LOC104825174

Targets with a motif in a conserved element (164):
LOC104798953, LOC104827131, LOC104827252, LOC104818670, LOC104808350, LOC104809831, LOC104824761, LOC104824340, LOC104827133, LOC104802566, LOC104815712, LOC104820844, LOC104802232, LOC104802537, LOC104819535, LOC104806570, LOC104805535, LOC104824037, LOC104801596, LOC104806356, LOC104810279, LOC104824189, LOC104812481, LOC104818046, LOC104812966,
LOC104824376, LOC104802978, LOC104817470, LOC104823040, LOC104801811, LOC104816108, LOC104814475, LOC104809834, LOC104806538, LOC104819350, LOC104803260, LOC104820990, LOC104807649, LOC104806874, LOC104818715, LOC104807571, LOC104805753, LOC104801393, LOC104819800, LOC104810952, LOC104822753, LOC104808198, LOC104818867, LOC104821210, LOC104813309,
LOC104807546, LOC104823397, TRNAW-CCA, LOC104821801, LOC104822354, LOC104821025, LOC104809380, LOC104815470, LOC104812311, LOC104810071, LOC104799731, LOC104819268, LOC104823046, LOC104827346, LOC104798912, LOC104825471, LOC104802858, LOC104824739, LOC104827198, LOC104809829, LOC104819513, LOC104803168, LOC104812818, LOC104806198, LOC104807036,
LOC104806526, LOC104801106, LOC104820845, LOC104820672, LOC104811691, LOC104804992, LOC104809521, LOC104817173, LOC104812962, LOC104809832, LOC104818866, LOC104818798, LOC104826751, LOC104808073, LOC104803002, LOC104805340, LOC104813138, LOC104821447, LOC104804009, LOC104809830, LOC104811738, LOC104817968, LOC104802131, LOC104802129, LOC104812475,
LOC104817927, LOC104806358, LOC104824402, LOC104826752, LOC104826302, LOC104819798, LOC104813596, LOC104819805, LOC104821250, LOC104821595, LOC104820340, LOC104805781, LOC104803249, LOC104804176, LOC104815484, LOC104822079, LOC104813751, LOC104809017, LOC104826272, LOC104815644, LOC104821858, LOC104819441, LOC104806106, LOC104802610, LOC104817430,
LOC104806390, LOC104803252, LOC104810089, LOC104817693, LOC104827199, LOC104811692, LOC104817429, LOC104823404, LOC104805530, LOC104809362, LOC104816534, LOC104824465, LOC104814317, LOC104807223, LOC104824450, LOC104816207, LOC104808533, LOC104824849, LOC104813128, LOC104819579, LOC104818407, LOC104812890, LOC104819254, LOC104806234, LOC104808621,
LOC104800228, LOC104818222, LOC104818650, LOC104805387, LOC104824461, LOC104824046, LOC104812812, LOC104818040, LOC104800262, LOC104803183, LOC104816196, LOC104799530, LOC104804271, LOC104822612

Product: transcription factor bHLH13-like
